Limonene and pinene degradation - Pseudomonas koreensis
KEGG pathway pkr00903
Organism: Pseudomonas koreensis (Prokaryotes > Bacteria > other Gammaproteobacteria > Pseudomonas)
Derived from the reference map by orthology, which does not show that the pathway is active here.
Class: Metabolism > Metabolism of terpenoids and polyketides

## Reactions
  (3S,6R)-6-Isopropenyl-3-methyl-2-oxo-oxepanone => (5R)-6-Hydroxy-5-isopropenyl-2-methylhexanoate. (3S,6R)-6-Isopropenyl-3-methyl-2-oxo-oxepanone + H2O <=> (5R)-6-Hydroxy-5-isopropenyl-2-methylhexanoate (R06391, EC 3.1.1.83). Catalysed by epsilon-lactone hydrolase: AYO71_15305.
  (4R,7R)-4-Isopropenyl-7-methyl-2-oxo-oxepanone => (3R)-6-Hydroxy-3-isopropenyl-heptanoate. (4R,7R)-4-Isopropenyl-7-methyl-2-oxo-oxepanone + H2O <=> (3R)-6-Hydroxy-3-isopropenyl-heptanoate (R06390, EC 3.1.1.83). Catalysed by epsilon-lactone hydrolase: AYO71_15305.
  (3S,6S)-6-Isopropenyl-3-methyl-2-oxo-oxepanone => (5S)-6-Hydroxy-5-isopropenyl-2-methylhexanoate. (3S,6S)-6-Isopropenyl-3-methyl-2-oxo-oxepanone + H2O <=> (5S)-6-Hydroxy-5-isopropenyl-2-methylhexanoate (R06393, EC 3.1.1.83). Catalysed by epsilon-lactone hydrolase: AYO71_15305.
  (4S,7R)-4-Isopropenyl-7-methyl-2-oxo-oxepanone => (3S)-6-Hydroxy-3-isopropenyl-heptanoate. (4S,7R)-4-Isopropenyl-7-methyl-2-oxo-oxepanone + H2O <=> (3S)-6-Hydroxy-3-isopropenyl-heptanoate (R06392, EC 3.1.1.83). Catalysed by epsilon-lactone hydrolase: AYO71_15305.
